Two-component system - Chitinimonas koreensis
KEGG pathway cks02020
Organism: Chitinimonas koreensis (Prokaryotes > Bacteria > Betaproteobacteria > Chitinimonas)
The steps and any description are KEGG's general ones. This genome's genes are matched to them by orthology.
Class: Environmental Information Processing > Signal transduction

Two-component signal transduction systems enable bacteria to sense, respond, and adapt to changes in their environment or in their intracellular state. Each two-component system consists of a sensor protein-histidine kinase (HK) and a response regulator (RR). In the prototypical two-component pathway, the sensor HK phosphorylates its own conserved His residue in response to a signal(s) in the environment. Subsequently, the phosphoryl group of HK is transferred onto a specific Asp residue on the RR. The activated RR can then effect changes in cellular physiology, often by regulating gene expression. Two-component pathways thus often enable cells to sense and respond to stimuli by inducing changes in transcription.

Interactions and regulation (reference wiring, genes placed by orthology):
- Orthophosphate is linked to phoR (relation type not given).
- phoR activates phoB by phosphorylation.
- Nitrate/Nitrite is linked to H9L41_14800 [narX] (relation type not given).
- H9L41_14800 [narX] activates H9L41_14795 [narL] by phosphorylation.
- H9L41_14795 [narL] induces expression of H9L41_14855 [narG], narH, narJ and narI.
- creC activates creB by phosphorylation.
- H9L41_15590 [baeS] activates H9L41_15585 [baeR] by phosphorylation.
- H9L41_15585 [baeR] represses expression of H9L41_03210 [mdtA] and H9L41_03205 [mdtB].
- Potassium cation activates H9L41_12265 [kdpD].
- H9L41_18920 [desR] induces expression of H9L41_10875 [FAD6].
- H9L41_06315 [tctE] activates H9L41_06320 [tctD] by phosphorylation.
- H9L41_10200 [glnD] activates H9L41_08765 [glnB].
- H9L41_08765 [glnB] activates H9L41_01540 [glnL].
- H9L41_01540 [glnL] activates ntrC by phosphorylation.
- ntrC induces expression of H9L41_18970 [glnA].
- Nitrogen is linked to H9L41_01540 [glnL] and H9L41_00450 [ntrY] (relation type not given).
- H9L41_00450 [ntrY] activates H9L41_00445 [ntrX] by phosphorylation.
- Succinate/(S)-Malate/L-Aspartate is linked to H9L41_15195 [dctB] (relation type not given).
- H9L41_21155 [pilS] activates the complex of H9L41_21150 [pilR] + H9L41_02105 [rpoN] by phosphorylation.
- The complex of H9L41_21150 [pilR] + H9L41_02105 [rpoN] induces expression of H9L41_03415 [pilA].
- H9L41_03720 [glrK] activates H9L41_02105 [rpoN] by phosphorylation.
- The complex of H9L41_22425 [pilJ] + H9L41_22430 [chpA] + H9L41_22420 [pilI] activates pilG and H9L41_22415 [pilH] by phosphorylation.
- The complex of H9L41_04360 [cheA] group (H9L41_04360 [cheA], H9L41_07715 [cheA], H9L41_08580 [cheA], H9L41_19610 [cheA]) + H9L41_14715 [aer] group (H9L41_14715 [aer], H9L41_02610 [mcp], H9L41_05025 [mcp], H9L41_06205 [mcp], H9L41_07725 [mcp], H9L41_08990 [mcp], H9L41_12585 [mcp], H9L41_13650 [mcp], H9L41_16060 [mcp], H9L41_17775 [mcp]) + H9L41_04340 [cheW] group (H9L41_04340 [cheW], H9L41_04350 [cheW], H9L41_07720 [cheW], H9L41_19600 [cheW]) activates cheY/H9L41_07710 [cheY]/H9L41_19620 [cheY], H9L41_04365 [cheB] group (H9L41_04365 [cheB], H9L41_08620 [cheB], H9L41_12640 [cheB], H9L41_19585 [cheB]) and H9L41_08595 [cheV] by phosphorylation.
- H9L41_04365 [cheB] group inhibits H9L41_14715 [aer] group by demethylation.
- H9L41_04345 [cheR] group (H9L41_04345 [cheR], H9L41_07730 [cheR], H9L41_12635 [cheR], H9L41_19595 [cheR]) activates H9L41_14715 [aer] group by methylation.
- Succinate/Fumarate is linked to H9L41_12110 [dctS] (relation type not given).
- H9L41_12110 [dctS] activates H9L41_12115 [dctR] by phosphorylation.
- H9L41_12115 [dctR] induces expression of dctP/H9L41_00745 [dctP]/H9L41_12105 [dctP], H9L41_04010 [dctQ]/H9L41_12100 [dctQ] and H9L41_04005 [dctM]/H9L41_12095 [dctM].
- H9L41_23570 [algZ] activates H9L41_23565 [algR] by phosphorylation.
- H9L41_02105 [rpoN] induces expression of H9L41_08605 [flrB].
- H9L41_08605 [flrB] activates H9L41_08625 [flrC] by phosphorylation.
- H9L41_15190 [aauR] induces expression of H9L41_01155 [gltL], H9L41_01160 [gltK], H9L41_01165 [gltJ] and H9L41_01170 [gltI].
- H9L41_21010 [rpfG] acts indirectly on H9L41_02105 [rpoN].
- H9L41_22475 [regA] induces expression of H9L41_22860 [CYC], petA, H9L41_21250 [CYTB], H9L41_21245 [CYC1], ccoN, ccoO, ccoP, H9L41_06180 [cydA], cydB and cydX.
- H9L41_08615 [hsbR] inhibits H9L41_08610 [hsbA] by phosphorylation.
- H9L41_08610 [hsbA] inhibits flgM.
- flgM inhibits H9L41_08305 [fliA].

Genes:
- phoR (H9L41_20940): phosphate regulon sensor histidine kinase PhoR [K07636; EC 2.7.13.3]
- phoB (H9L41_20935): phosphate regulon transcriptional regulator PhoB [K07657]
- pstS (H9L41_04180): phosphate ABC transporter substrate-binding protein PstS [K02040]
- pstS (H9L41_17995): phosphate ABC transporter substrate-binding protein PstS [K02040]
- H9L41_18620: response regulator transcription factor [K07660]
- H9L41_15575: response regulator [K07659]
- ompR (H9L41_19630): two-component system response regulator OmpR [K07659]
- H9L41_17190: DegQ family serine endoprotease [K04771; EC 3.4.21.107]
- creC (H9L41_01270): two-component system sensor histidine kinase CreC [K07641; EC 2.7.13.3]
- creB (H9L41_01265): two-component system response regulator CreB [K07663]
- H9L41_15590: HAMP domain-containing protein [K07642; EC 2.7.13.3]
- H9L41_15585: response regulator [K07664]
- H9L41_03210: efflux RND transporter periplasmic adaptor subunit [K07799]
- H9L41_03205: efflux RND transporter permease subunit [K07788]
- H9L41_24035: heavy metal response regulator transcription factor [K07665]
- H9L41_03145: flagellin [K02406]
- H9L41_08270: flagellin [K02406]
- H9L41_09880: flagellin [K02406]
- H9L41_09920: flagellin [K02406]
- H9L41_08305: RNA polymerase sigma factor FliA [K02405]
- H9L41_08300: flagellar motor protein [K02556]
- motA (H9L41_08530): flagellar motor stator protein MotA [K02556]
- H9L41_12265: DUF4118 domain-containing protein [K07646; EC 2.7.13.3]
- kdpC (H9L41_12260): potassium-transporting ATPase subunit KdpC [K01548]
- H9L41_06315: sensor histidine kinase N-terminal domain-containing protein [K07649; EC 2.7.13.3]
- H9L41_06320: response regulator [K07774]
- H9L41_03345: AMP-binding protein [K03367; EC 6.1.1.13]
- H9L41_07235: D-alanyl-D-alanine carboxypeptidase family protein [K07260; EC 3.4.17.14]
- H9L41_23570: histidine kinase [K08082; EC 2.7.13.3]
- H9L41_23565: response regulator transcription factor [K08083]
- H9L41_14800: type IV pili methyl-accepting chemotaxis transducer N-terminal domain-containing protein [K07673; EC 2.7.13.3]
- H9L41_14795: response regulator [K07684]
- H9L41_14855: nitrate reductase subunit alpha [K00370; EC 1.7.5.1, 1.7.99.-]
- narH (H9L41_14850): nitrate reductase subunit beta [K00371; EC 1.7.5.1, 1.7.99.-]
- narI (H9L41_14840): respiratory nitrate reductase subunit gamma [K00374; EC 1.7.5.1, 1.7.99.-]
- narJ (H9L41_14845): nitrate reductase molybdenum cofactor assembly chaperone [K00373]
- H9L41_18920: response regulator transcription factor [K07693]
- H9L41_10875: fatty acid desaturase [K10255; EC 1.14.19.23, 1.14.19.45]
- H9L41_05855: hypothetical protein [K02651]
- H9L41_05875: pilus assembly protein [K02651]
- cpaB (H9L41_05850): Flp pilus assembly protein CpaB [K02279]
- H9L41_05835: CpaF family protein [K02283; EC 7.4.2.8]
- H9L41_05830: type II secretion system F family protein [K12510]
- H9L41_05825: type II secretion system F family protein [K12511]
- H9L41_10200: [protein-PII] uridylyltransferase [K00990; EC 2.7.7.59]
- H9L41_08765: P-II family nitrogen regulator [K04751]
- H9L41_01540: PAS domain-containing protein [K07708; EC 2.7.13.3]
- ntrC (H9L41_01545): nitrogen regulation protein NR(I) [K07712]
- H9L41_18970: glutamine synthetase [K01915; EC 6.3.1.2]
- H9L41_00450: HAMP domain-containing protein [K13598; EC 2.7.13.3]
- H9L41_00445: sigma-54-dependent Fis family transcriptional regulator [K13599]
- H9L41_15070: acetyl-CoA C-acetyltransferase [K00626; EC 2.3.1.9]
- H9L41_19055: acetyl-CoA C-acetyltransferase [K00626; EC 2.3.1.9]
- H9L41_19205: acetyl-CoA C-acetyltransferase [K00626; EC 2.3.1.9]
- H9L41_24065: acetyl-CoA C-acetyltransferase [K00626; EC 2.3.1.9]
- H9L41_15195: sensor histidine kinase [K10125; EC 2.7.13.3]
- H9L41_15460: dicarboxylate/amino acid:cation symporter [K11103]
- H9L41_21155: PAS domain-containing protein [K02668; EC 2.7.13.3]
- H9L41_21150: sigma-54-dependent Fis family transcriptional regulator [K02667]
- H9L41_02105: RNA polymerase factor sigma-54 [K03092]
- H9L41_03415: prepilin-type N-terminal cleavage/methylation domain-containing protein [K02650]
- H9L41_03720: HAMP domain-containing histidine kinase [K07711; EC 2.7.13.3]
- H9L41_04345: chemotaxis protein CheR [K00575; EC 2.1.1.80]
- H9L41_07730: protein-glutamate O-methyltransferase CheR [K00575; EC 2.1.1.80]
- H9L41_12635: protein-glutamate O-methyltransferase CheR [K00575; EC 2.1.1.80]
- H9L41_19595: protein-glutamate O-methyltransferase CheR [K00575; EC 2.1.1.80]
- H9L41_02610: methyl-accepting chemotaxis protein [K03406]
- H9L41_05025: methyl-accepting chemotaxis protein [K03406]
- H9L41_06205: methyl-accepting chemotaxis protein [K03406]
- H9L41_07725: CHASE3 domain-containing protein [K03406]
- H9L41_08990: methyl-accepting chemotaxis protein [K03406]
- H9L41_12585: HAMP domain-containing protein [K03406]
- H9L41_13650: methyl-accepting chemotaxis protein [K03406]
- H9L41_16060: methyl-accepting chemotaxis protein [K03406]
- H9L41_17775: HAMP domain-containing protein [K03406]
- H9L41_14715: PAS domain-containing protein [K03776]
- H9L41_04340: chemotaxis protein CheW [K03408]
- H9L41_04350: chemotaxis protein CheW [K03408]
- H9L41_07720: chemotaxis protein CheW [K03408]
- H9L41_19600: purine-binding chemotaxis protein CheW [K03408]
- H9L41_04360: response regulator [K03407; EC 2.7.13.3]
- H9L41_07715: chemotaxis protein CheW [K03407; EC 2.7.13.3]
- H9L41_08580: chemotaxis protein CheA [K03407; EC 2.7.13.3]
- H9L41_19610: chemotaxis protein CheA [K03407; EC 2.7.13.3]
- H9L41_07710: response regulator [K03413]
- cheY (H9L41_08590): chemotaxis response regulator CheY [K03413]
- H9L41_19620: response regulator [K03413]
- H9L41_04365: chemotaxis protein CheB [K03412; EC 3.1.1.61, 3.5.1.44]
- H9L41_08620: chemotaxis protein CheB [K03412; EC 3.1.1.61, 3.5.1.44]
- H9L41_12640: chemotaxis protein CheB [K03412; EC 3.1.1.61, 3.5.1.44]
- H9L41_19585: chemotaxis response regulator protein-glutamate methylesterase [K03412; EC 3.1.1.61, 3.5.1.44]
- H9L41_08595: chemotaxis protein CheV [K03415]
- H9L41_22425: type IV pili methyl-accepting chemotaxis transducer N-terminal domain-containing protein [K02660]
- H9L41_22420: chemotaxis protein CheW [K02659]
- H9L41_22430: Hpt domain-containing protein [K06596]
- pilG (H9L41_22410): twitching motility response regulator PilG [K02657]
- H9L41_22415: response regulator [K02658]
- H9L41_12110: PAS domain S-box protein [K11711; EC 2.7.13.3]
- H9L41_12115: response regulator transcription factor [K11712]
- H9L41_00745: DctP family TRAP transporter solute-binding subunit [K11688]
- dctP (H9L41_04000): TRAP transporter substrate-binding protein DctP [K11688]
- H9L41_12105: TRAP transporter substrate-binding protein [K11688]
- H9L41_04010: TRAP transporter small permease subunit [K11689]
- H9L41_12100: TRAP transporter small permease [K11689]
- H9L41_04005: TRAP transporter large permease subunit [K11690]
- H9L41_12095: TRAP transporter large permease subunit [K11690]
- H9L41_08605: PAS domain-containing sensor histidine kinase [K10942; EC 2.7.13.3]
- H9L41_08625: sigma-54-dependent Fis family transcriptional regulator [K10943]
- H9L41_15190: sigma-54-dependent Fis family transcriptional regulator [K17061]
- H9L41_01155: amino acid ABC transporter ATP-binding protein [K10004; EC 7.4.2.1]
- H9L41_01160: amino acid ABC transporter permease [K10002]
- H9L41_01165: amino acid ABC transporter permease [K10003]
- H9L41_01170: transporter substrate-binding domain-containing protein [K10001]
- H9L41_21010: response regulator [K13815]
- H9L41_18655: Crp/Fnr family transcriptional regulator [K10914]
- H9L41_22475: response regulator transcription factor [K15012]
- petA (H9L41_21255): ubiquinol-cytochrome c reductase iron-sulfur subunit [K00411; EC 7.1.1.8]
- H9L41_21250: cytochrome bc complex cytochrome b subunit [K00412]
- H9L41_21245: cytochrome c1 [K00413]
- H9L41_22860: c-type cytochrome [K08738]
- ccoN (H9L41_07090): cytochrome-c oxidase, cbb3-type subunit I [K00404; EC 7.1.1.9]
- ccoO (H9L41_07095): cytochrome-c oxidase, cbb3-type subunit II [K00405]
- ccoP (H9L41_07105): cytochrome-c oxidase, cbb3-type subunit III [K00406]
- H9L41_06180: cytochrome ubiquinol oxidase subunit I [K00425; EC 7.1.1.7]
- cydB (H9L41_06185): cytochrome d ubiquinol oxidase subunit II [K00426; EC 7.1.1.7]
- cydX (H9L41_06190): cytochrome bd-I oxidase subunit CydX [K00424; EC 7.1.1.7]
- H9L41_02070: TolC family outer membrane protein [K12340]
- H9L41_14270: TolC family outer membrane protein [K12340]
- H9L41_19785: TolC family protein [K12340]
- H9L41_16315: low molecular weight phosphotyrosine protein phosphatase [K25307; EC 3.1.3.48]
- wecB (H9L41_07290): UDP-N-acetylglucosamine 2-epimerase (non-hydrolyzing) [K01791; EC 5.1.3.14]
- H9L41_22915: GNAT family N-acetyltransferase [K13061; EC 2.3.1.184]
- H9L41_08615: fused response regulator/phosphatase [K20977]
- H9L41_08610: STAS domain-containing protein [K20978]
- flgM (H9L41_17370): flagellar biosynthesis anti-sigma factor FlgM [K02398]
